Organism: Prunus mume
Source: PlantRegMap
Method: promoter scan with the factor's binding motif, no further support

Genes with the motif in their promoter (478):
LOC103318612, LOC103318645, LOC103318674, LOC103318685, LOC103318724, LOC103318735, LOC103318784, LOC103318804, LOC103318829, LOC103318863, LOC103318864, LOC103318906, LOC103318924, LOC103318972, LOC103319169, LOC103319269, LOC103319330, LOC103319364, LOC103319385, LOC103319442, LOC103319474, LOC103319855, LOC103319919, LOC103319959, LOC103319971,
LOC103319972, LOC103319995, LOC103320008, LOC103320146, LOC103320167, LOC103320313, LOC103320330, LOC103320342, LOC103320353, LOC103320379, LOC103320425, LOC103320675, LOC103320820, LOC103320839, LOC103320862, LOC103320869, LOC103321094, LOC103321200, LOC103321346, LOC103321419, LOC103321629, LOC103321684, LOC103321721, LOC103321851, LOC103321896,
LOC103321914, LOC103321915, LOC103321920, LOC103321940, LOC103321992, LOC103322099, LOC103322107, LOC103322119, LOC103322164, LOC103322205, LOC103322223, LOC103322244, LOC103322252, LOC103322271, LOC103322299, LOC103322382, LOC103322385, LOC103322448, LOC103322462, LOC103322981, LOC103323087, LOC103323093, LOC103323162, LOC103323179, LOC103323232,
LOC103323262, LOC103323541, LOC103323567, LOC103323680, LOC103323707, LOC103323718, LOC103323724, LOC103323777, LOC103323781, LOC103323814, LOC103323892, LOC103323897, LOC103323923, LOC103323981, LOC103323984, LOC103324067, LOC103324085, LOC103324179, LOC103324247, LOC103324404, LOC103324414, LOC103324419, LOC103324529, LOC103324551, LOC103324619,
LOC103324679, LOC103324680, LOC103324797, LOC103325066, LOC103325080, LOC103325158, LOC103325164, LOC103325197, LOC103325199, LOC103325222, LOC103325272, LOC103325286, LOC103325390, LOC103325430, LOC103325434, LOC103325479, LOC103325488, LOC103325495, LOC103325538, LOC103325813, LOC103325829, LOC103325850, LOC103325855, LOC103325861, LOC103325883,
LOC103325888, LOC103325965, LOC103325972, LOC103325997, LOC103326012, LOC103326032, LOC103326048, LOC103326256, LOC103326415, LOC103326433, LOC103326448, LOC103326642, LOC103326671, LOC103326741, LOC103326752, LOC103326795, LOC103326816, LOC103326834, LOC103326885, LOC103326890, LOC103326958, LOC103326959, LOC103326982, LOC103327043, LOC103327080,
LOC103327098, LOC103327229, LOC103327356, LOC103327357, LOC103327373, LOC103327382, LOC103327499, LOC103327551, LOC103327555, LOC103327625, LOC103327635, LOC103327727, LOC103327826, LOC103327846, LOC103327937, LOC103328075, LOC103328101, LOC103328141, LOC103328181, LOC103328292, LOC103328331, LOC103328357, LOC103328392, LOC103328489, LOC103328556,
LOC103328605, LOC103328610, LOC103328631, LOC103328842, LOC103328878, LOC103328898, LOC103328980, LOC103329064, LOC103329143, LOC103329229, LOC103329251, LOC103329413, LOC103329515, LOC103329576, LOC103329619, LOC103329624, LOC103329723, LOC103329733, LOC103329735, LOC103329809, LOC103329845, LOC103329954, LOC103329963, LOC103329988, LOC103330113,
LOC103330162, LOC103330538, LOC103330572, LOC103330756, LOC103330761, LOC103330778, LOC103330817, LOC103330824, LOC103330826, LOC103330867, LOC103330875, LOC103330887, LOC103330962, LOC103331058, LOC103331225, LOC103331289, LOC103331342, LOC103331434, LOC103331466, LOC103331486, LOC103331609, LOC103331651, LOC103331749, LOC103331845, LOC103332046,
LOC103332071, LOC103332109, LOC103332117, LOC103332228, LOC103332239, LOC103332265, LOC103332275, LOC103332404, LOC103332510, LOC103332520, LOC103332551, LOC103332657, LOC103332717, LOC103332737, LOC103332773, LOC103332825, LOC103332827, LOC103332865, LOC103332893, LOC103332938, LOC103332953, LOC103333038, LOC103333102, LOC103333121, LOC103333133,
LOC103333169, LOC103333194, LOC103333225, LOC103333300, LOC103333318, LOC103333362, LOC103333384, LOC103333386, LOC103333392, LOC103333398, LOC103333408, LOC103333419, LOC103333493, LOC103333552, LOC103333567, LOC103333588, LOC103333626, LOC103333678, LOC103333849, LOC103333876, LOC103333890, LOC103333935, LOC103334015, LOC103334020, LOC103334114,
LOC103334129, LOC103334167, LOC103334238, LOC103334347, LOC103334382, LOC103334423, LOC103334462, LOC103334495, LOC103334518, LOC103334708, LOC103334712, LOC103334736, LOC103334800, LOC103334926, LOC103335137, LOC103335162, LOC103335180, LOC103335217, LOC103335246, LOC103335254, LOC103335270, LOC103335276, LOC103335314, LOC103335354, LOC103335366,
LOC103335648, LOC103335653, LOC103335663, LOC103335676, LOC103335741, LOC103335810, LOC103335827, LOC103335828, LOC103335833, LOC103335841, LOC103335842, LOC103335860, LOC103335940, LOC103335979, LOC103335987, LOC103336031, LOC103336082, LOC103336084, LOC103336130, LOC103336253, LOC103336312, LOC103336313, LOC103336339, LOC103336352, LOC103336373,
LOC103336383, LOC103336391, LOC103336428, LOC103336488, LOC103336496, LOC103336502, LOC103336583, LOC103336656, LOC103336756, LOC103336764, LOC103336810, LOC103336894, LOC103336945, LOC103337081, LOC103337139, LOC103337244, LOC103337246, LOC103337304, LOC103337348, LOC103337491, LOC103337492, LOC103337524, LOC103337557, LOC103337668, LOC103337677,
LOC103337694, LOC103337696, LOC103337731, LOC103337771, LOC103337781, LOC103338027, LOC103338050, LOC103338208, LOC103338238, LOC103338245, LOC103338263, LOC103338334, LOC103338361, LOC103338419, LOC103338425, LOC103338571, LOC103338665, LOC103339101, LOC103339178, LOC103339181, LOC103339211, LOC103339249, LOC103339602, LOC103339608, LOC103339773,
LOC103339794, LOC103339802, LOC103339868, LOC103339936, LOC103339939, LOC103339945, LOC103339957, LOC103339961, LOC103340045, LOC103340410, LOC103340416, LOC103340559, LOC103340597, LOC103340780, LOC103340802, LOC103340807, LOC103340904, LOC103340946, LOC103340986, LOC103341021, LOC103341029, LOC103341056, LOC103341165, LOC103341177, LOC103341272,
LOC103341330, LOC103341502, LOC103341541, LOC103341545, LOC103341558, LOC103341745, LOC103341894, LOC103342000, LOC103342013, LOC103342017, LOC103342152, LOC103342254, LOC103342295, LOC103342345, LOC103342374, LOC103342462, LOC103342590, LOC103342645, LOC103342646, LOC103342681, LOC103342685, LOC103342701, LOC103342805, LOC103342837, LOC103342842,
LOC103342856, LOC103342865, LOC103342911, LOC103343040, LOC103343060, LOC103343062, LOC103343104, LOC103343133, LOC103343162, LOC103343174, LOC103343245, LOC103343272, LOC103343324, LOC103343337, LOC103343517, LOC103343575, LOC103343625, LOC103343767, LOC103343780, LOC103343897, LOC103343938, LOC103343963, LOC103344156, LOC103344204, LOC103344233,
LOC103344279, LOC103344557, LOC103344654, LOC107880096, LOC107880124, LOC107880126, LOC107880150, LOC107880312, LOC107880332, LOC107880414, LOC107880460, LOC107880468, LOC107880503, LOC107880774, LOC107880810, LOC107880900, LOC107881177, LOC107881238, LOC107881363, LOC107881374, LOC107881473, LOC107881553, LOC107881555, TRNAK-CUU, TRNAL-CAA,
TRNAQ-UUG, TRNAS-GCU, TRNAV-AAC

Regulon: LOC103319275 targets
